RNA biosynthesis > DNA-dependent RNA polymerase (Pol) complexes > Pol I catalytic components
Miscanthus sinensis, MapMan bin assignment (PLAZA 5.0)

Identifier: 15.1.1
Parent bin: RNA biosynthesis > DNA-dependent RNA polymerase (Pol) complexes
Child terms with annotated genes: RNA biosynthesis > DNA-dependent RNA polymerase (Pol) complexes > Pol I catalytic components > subunit 1 (1); RNA biosynthesis > DNA-dependent RNA polymerase (Pol) complexes > Pol I catalytic components > subunit 2 (2)

RNA biosynthesis > DNA-dependent RNA polymerase (Pol) complexes > Pol I catalytic components > subunit 1 (1):
Misin17G222600

RNA biosynthesis > DNA-dependent RNA polymerase (Pol) complexes > Pol I catalytic components > subunit 2 (2):
Misin02G183700, Misin01G192800
